Sulfate assimilation in Paraphoma chrysanthemicola

Class: Sulfur metabolism. Proteins placed by automatic annotation (unreviewed entries).

Member: adenylyl-sulfate kinase (EC 2.7.1.25); sulfate adenylyltransferase (EC 2.7.7.4). Genes: MET3 (FB567DRAFT_534303, A0A8K0QZR2)
  adenosine 5'-phosphosulfate + ATP = 3'-phosphoadenylyl sulfate + ADP + H(+) [RHEA:24152]
  sulfate + ATP + H(+) = adenosine 5'-phosphosulfate + diphosphate [RHEA:18133]
